One subsystem of EMBL GEMs Micromonospora pattaloongensis DSM 45245, a genome-scale metabolic model of Micromonospora pattaloongensis DSM 45245: 24 reactions and 12 genes.
The model file names no subsystems; reactions are grouped by the subsystem or pathway that their identifiers have in BiGG, VMH, KEGG or MetaCyc, so a group may be only a fragment of its pathway.

1. Calcium / sodium antiporter (1:1)
   Calcium [cytosol] + Sodium [periplasm] ⇌ Sodium [cytosol] + Calcium [periplasm]

2. FMNH2-dependent monooxygenase (methanesulfonate), EC 1.14.14.5
   Reduced FMN + Methanesulfonate + O2 → Formaldehyde + FMN + H+ + H2O + Sulfite  (cytosol)
   Genes: WP_091555728.1

3. Fe-enterobactin transport via ABC system (periplasm), EC 3.6.3.34
   ATP [cytosol] + H2O [cytosol] + Fe-enterobactin [periplasm] → ADP [cytosol] + Fe-enterobactin [cytosol] + H+ [cytosol] + Phosphate [cytosol]

4. Enterochelin Esterase (Fe containing)
   Fe-enterobactin + 3 H2O → 3 2,3-dihydroxybenzoylserine + Fe3+ + 3 H+  (cytosol)

5. Enterochelin transport (secretion periplasm)
   Enterochelin [periplasm] + H+ [periplasm] → H+ [cytosol] + Enterochelin [extracellular space]

6. Ferroxidase, EC 1.16.3.1
   4 Fe2+ + 4 H+ + O2 → 4 Fe3+ + 2 H2O  (periplasm)
   Genes: WP_091551147.1

7. Magnesium (Mg+2) transport in/out via proton antiport (periplasm)
   2 H+ [cytosol] + Magnesium [periplasm] ⇌ Magnesium [cytosol] + 2 H+ [periplasm]

8. Magnesium (Mg+2) ABC transporter (ubtake, periplasm), EC 3.6.3.2
   ATP [cytosol] + H2O [cytosol] + Magnesium [periplasm] → ADP [cytosol] + H+ [cytosol] + Magnesium [cytosol] + Phosphate [cytosol]
   Genes: WP_091550867.1

9. Sodium proton antiporter (H:NA is 2) (periplasm)
   Sodium [cytosol] + 2 H+ [periplasm] → 2 H+ [cytosol] + Sodium [periplasm]
   Genes: WP_091555563.1

10. Sodium transport out via proton antiport (cytoplasm to periplasm)
   Sodium [cytosol] + H+ [periplasm] → H+ [cytosol] + Sodium [periplasm]
   Genes: WP_091560635.1

11. Ammonia reversible transport (periplasm)
   Ammonium [periplasm] ⇌ Ammonium [cytosol]
   Genes: none (spontaneous)

12. Nitrite transport in via proton symport, reversible (periplasm)
   H+ [periplasm] + Nitrite [periplasm] ⇌ H+ [cytosol] + Nitrite [cytosol]

13. O2 transport via diffusion (periplasm)
   O2 [periplasm] ⇌ O2 [cytosol]
   Genes: none (spontaneous)

14. Phosphate reversible transport via symport (periplasm)
   H+ [periplasm] + Phosphate [periplasm] ⇌ H+ [cytosol] + Phosphate [cytosol]
   Genes: WP_091551046.1

15. Salmochelin S4 Fe III transport via ABC system periplasm
   ATP [cytosol] + H2O [cytosol] + Salmochelin-S4-Fe-III [periplasm] → ADP [cytosol] + H+ [cytosol] + Phosphate [cytosol] + Salmochelin-S4-Fe-III [cytosol]

16. Salmochelin S4 Fe III reduction Fe III unloading
   FADH2 + 2 Salmochelin-S4-Fe-III → FAD + 2 Fe2+ + 2 H+ + 2 Salmochelin-S4  (cytosol)

17. Salmochelin S4 transport secretion periplasm
   H+ [periplasm] + Salmochelin-S4 [periplasm] → H+ [cytosol] + Salmochelin-S4 [extracellular space]

18. Zinc (Zn+2) transport out via proton antiport (periplasm)
   Zinc [cytosol] + H+ [periplasm] → H+ [cytosol] + Zinc [periplasm]
   Genes: WP_091561887.1

19. Cobalt (Co+2) transport out via proton antiport (periplasm)
   Co2+ [cytosol] + H+ [periplasm] → H+ [cytosol] + Co2+ [periplasm]
   Genes: WP_091561887.1

20. Cobalt transport in via permease (no H+)
   Co2+ [periplasm] → Co2+ [cytosol]

21. Potassium transport in via proton symport (periplasm)
   H+ [periplasm] + Potassium [periplasm] → H+ [cytosol] + Potassium [cytosol]
   Genes: WP_091550898.1 or WP_091553582.1

22. Potassium transport out via proton antiport (periplasm)
   Potassium [cytosol] + H+ [periplasm] → H+ [cytosol] + Potassium [periplasm]
   Genes: WP_091560635.1

23. Nickle (Ni+2) transport out via proton antiport (periplasm)
   Nickel [cytosol] + H+ [periplasm] → H+ [cytosol] + Nickel [periplasm]
   Genes: WP_091561887.1

24. Nickel transport via ABC system (uptake, periplasm), EC 3.6.3.24
   ATP [cytosol] + H2O [cytosol] + Nickel [periplasm] → ADP [cytosol] + H+ [cytosol] + Nickel [cytosol] + Phosphate [cytosol]
   Genes: WP_091550042.1 and WP_091550045.1 and WP_091550050.1

Subsystem: Inorganic Ion Transport and Metabolism